A KEGG organism pathway
Organism: Corynebacterium provencense (Prokaryotes > Bacteria > Actinomycetota > Corynebacterium)
Derived from the reference map by orthology, which does not show that the pathway is active here.

Reactions:
  di-trans,poly-cis-Undecaprenyl diphosphate => di-trans,poly-cis-Undecaprenyl phosphate. di-trans,poly-cis-Undecaprenyl diphosphate + H2O <=> di-trans,poly-cis-Undecaprenyl phosphate + Orthophosphate (R05627, EC 3.6.1.27). Catalysed by undecaprenyl-diphosphatase: uppP (Csp1_14160).
  UDP-N-acetyl-D-glucosamine + di-trans,poly-cis-Undecaprenyl phosphate => N-Acetyl-alpha-D-glucosaminyl-diphospho-ditrans,octacis-undecaprenol. UDP-N-acetyl-D-glucosamine + di-trans,poly-cis-Undecaprenyl phosphate <=> N-Acetyl-alpha-D-glucosaminyl-diphospho-ditrans,octacis-undecaprenol + UMP (R12859, EC 2.7.8.33). Catalysed by UDP-GlcNAc:undecaprenyl-phosphate/decaprenyl-phosphate GlcNAc-1-phosphate transferase: wecA (Csp1_10300).

The pathway described above: Teichoic acid biosynthesis - Corynebacterium provencense
KEGG pathway cpre00552
Class: Metabolism > Glycan biosynthesis and metabolism

Teichoic acids (TAs) are a class of cell surface glycopolymers found in the cell wall of Gram-positive bacteria. They are anionic polymers consisting of glycerol phosphate (GroP) or ribitol phosphate (RboP) repeat units linked by phosphodiester bonds. There are two types of teichoic acids: wall teichoic acid (WTA), which is attached to peptidoglycan by a disaccharide linkage unit, and lipoteichoic acid (LTA), which is attached to the plasma membrane by the Glc-DAG anchor. The repat units of both WTA and LTA may further be modified by glycosyl residues and/or D-alanine esters, generating structural variations.
